Fatty acid synthesis in Pseudomonas mendocina EGD AQ5 (part 1 of 2)
Subsystem of AGORA2 Pseudomonas mendocina EGD AQ5, a genome-scale metabolic model of Pseudomonas mendocina EGD AQ5, version 2.01. It holds 150 reactions and 34 genes.
Reactions are grouped by the subsystem they have in other AGORA2 strains.

- 2-methylpropionyl-ACP,isobutyryl-ACP + H+ + Malonyl-[acyl-carrier protein] => 4-methyl-3-oxo-pentanoyl-ACP + acyl carrier protein + CO2 in the cytoplasm. 2-methylpropionyl-ACPmalonyl-[acyl-carrier-protein] C-acyltransferase (decarboxylating) (EC 2.3.1.41), encoded by O203_RS33465 and (O203_RS33840 or O203_RS27755).
- 4-methyl-3-oxo-pentanoyl-ACP + H+ + NADPH <=> 4-methyl-3-hydroxy-pentanoyl-ACP + NADP+ in the cytoplasm. 4-methyl-3-oxo-pentanoyl-ACPNADP+ oxidoreductase (EC 1.1.1.100), encoded by O203_RS44785 or O203_RS39565 or O203_RS33830 or O203_RS35780 or O203_RS25940 or O203_RS32825 or O203_RS29485.
- acyl carrier protein + ATP + laurate => AMP + Dodecanoyl-ACP (n-C12:0ACP) + Diphosphate in the cytoplasm. acyl-[acyl-carrier-protein] synthetase  (n-C12:0) (EC 6.2.1.20), no gene assigned.
- Dodecanoyl-ACP (n-C12:0ACP) + H+ + Malonyl-[acyl-carrier protein] => 3-Oxotetradecanoyl-[acyl-carrier protein] + acyl carrier protein + CO2 in the cytoplasm. 3-oxoacyl-[acyl-carrier-protein] synthase (n-C14:0) (EC 2.3.1.41), encoded by (O203_RS33465 and (O203_RS33840 or O203_RS27755)) or O203_RS38500.
- 3-Oxotetradecanoyl-[acyl-carrier protein] + H+ + NADPH <=> (R)-3-Hydroxytetradecanoyl-[acyl-carrier protein] + NADP+ in the cytoplasm. 3-oxoacyl-[acyl-carrier-protein] reductase (n-C14:0) (EC 1.1.1.100), encoded by O203_RS39565 or O203_RS44785 or O203_RS33830 or O203_RS35780 or O203_RS25940 or O203_RS32825 or O203_RS29485.
- 3-methylbutanoyl-ACP,isovaleryl-ACP + H+ + Malonyl-[acyl-carrier protein] => 5-methyl-3-oxo-hexanoyl-ACP + acyl carrier protein + CO2 in the cytoplasm. 3-methylbutanoyl-ACPmalonyl-[acyl-carrier-protein] C-acyltransferase (decarboxylating) (EC 2.3.1.41), encoded by O203_RS33465 and (O203_RS33840 or O203_RS27755).
- 5-methyl-3-oxo-hexanoyl-ACP + H+ + NADPH <=> 5-methyl-3-hydroxy-hexanoyl-ACP + NADP+ in the cytoplasm. 5-methyl-3-oxo-hexanoyl-ACPNADP+ oxidoreductase (EC 1.1.1.100), encoded by O203_RS44785 or O203_RS39565 or O203_RS35780 or O203_RS33830 or O203_RS32825 or O203_RS25940 or O203_RS29485.
- 5-methyl-3-hydroxy-hexanoyl-ACP => 5-methyl-trans-hex-2-enoyl-ACP + H2O in the cytoplasm. 5-methyl-3-hydroxy-hexanoyl-ACP hydro-lyase (EC 4.2.1.59), no gene assigned.
- 5-methyl-trans-hex-2-enoyl-ACP + H+ + NADPH => 5-methyl-hexanoyl-ACP + NADP+ in the cytoplasm. 5mthex2eACP[c][e]:nad[c]P+ oxidoreductase (A-specific) (EC 1.3.1.10), encoded by O203_RS46965 or O203_RS32915.
- 5-methyl-hexanoyl-ACP + H+ + Malonyl-[acyl-carrier protein] => 7-methyl-3-oxo-octanoyl-ACP + acyl carrier protein + CO2 in the cytoplasm. 5-methyl-hexanoyl-ACPmalonyl-[acyl-carrier-protein] C-acyltransferase (decarboxylating) (EC 2.3.1.41), encoded by (O203_RS33840 or O203_RS27755) and O203_RS33465.
- 7-methyl-3-oxo-octanoyl-ACP + H+ + NADPH <=> 7-methyl-3-hydroxy-octanoyl-ACP + NADP+ in the cytoplasm. 7-methyl-3-oxo-octanoyl-ACPNADP+ oxidoreductase (EC 1.1.1.100), encoded by O203_RS35780 or O203_RS33830 or O203_RS39565 or O203_RS44785 or O203_RS29485 or O203_RS32825 or O203_RS25940.
- 7-methyl-3-hydroxy-octanoyl-ACP => 7-methyl-trans-oct-2-enoyl-ACP + H2O in the cytoplasm. 7-methyl-3-hydroxy-octanoyl-ACP hydro-lyase (EC 4.2.1.59), no gene assigned.
- 7-methyl-trans-oct-2-enoyl-ACP + H+ + NADPH => 7-methyl-octanoyl-ACP + NADP+ in the cytoplasm. 7mtoct2eACP[c][e]:nad[c]P+ oxidoreductase (A-specific) (EC 1.3.1.10), encoded by O203_RS46965 or O203_RS32915.
- 7-methyl-octanoyl-ACP + H+ + Malonyl-[acyl-carrier protein] => 9-methyl-3-oxo-decanoyl-ACP + acyl carrier protein + CO2 in the cytoplasm. 7-methyl-octanoyl-ACPmalonyl-[acyl-carrier-protein] C-acyltransferase (decarboxylating) (EC 2.3.1.41), encoded by O203_RS33465 and (O203_RS27755 or O203_RS33840).
- 9-methyl-3-oxo-decanoyl-ACP + H+ + NADPH <=> 9-methyl-3-hydroxy-decanoyl-ACP + NADP+ in the cytoplasm. 9-methyl-3-oxo-decanoyl-ACPNADP+ oxidoreductase (EC 1.1.1.100), encoded by O203_RS39565 or O203_RS44785 or O203_RS33830 or O203_RS35780 or O203_RS25940 or O203_RS32825 or O203_RS29485.
- 9-methyl-3-hydroxy-decanoyl-ACP => 9-methyl-trans-dec-2-enoyl-ACP + H2O in the cytoplasm. 9-methyl-3-hydroxy-decanoyl-ACP hydro-lyase (EC 4.2.1.59), no gene assigned.
- 9-methyl-trans-dec-2-enoyl-ACP + H+ + NADPH => 9-methyl-decanoyl-ACP + NADP+ in the cytoplasm. 9mtdec2eACP[c][e]:nad[c]P+ oxidoreductase (A-specific (EC 1.3.1.10), encoded by O203_RS32915 or O203_RS46965.
- 9-methyl-decanoyl-ACP + H+ + Malonyl-[acyl-carrier protein] => 11-methyl-3-oxo-dodecanoyl-ACP + acyl carrier protein + CO2 in the cytoplasm. 9-methyl-decanoyl-ACPmalonyl-[acyl-carrier-protein] C-acyltransferase (decarboxylating) (EC 2.3.1.41), encoded by (O203_RS27755 or O203_RS33840) and O203_RS33465.
- 11-methyl-3-oxo-dodecanoyl-ACP + H+ + NADPH <=> 11-methyl-3-hydroxy-dodecanoyl-ACP + NADP+ in the cytoplasm. 11-methyl-3-oxo-dodecanoyl-ACPNADP+ oxidoreductase (EC 1.1.1.100), encoded by O203_RS44785 or O203_RS39565 or O203_RS35780 or O203_RS33830 or O203_RS25940 or O203_RS32825 or O203_RS29485.
- 11-methyl-3-hydroxy-dodecanoyl-ACP => 11-methyl-trans-dodec-2-enoyl-ACP + H2O in the cytoplasm. 11-methyl-3-hydroxy-dodecanoyl-ACP hydro-lyase (EC 4.2.1.59), no gene assigned.
- 11-methyl-trans-dodec-2-enoyl-ACP + H+ + NADPH => 11-methyl-dodecanoyl-ACP + NADP+ in the cytoplasm. 11mtddec2eACP[c][e]:nad[c]P+ oxidoreductase (A-specific) (EC 1.3.1.10), encoded by O203_RS46965 or O203_RS32915.
- 11-methyl-dodecanoyl-ACP + H+ + Malonyl-[acyl-carrier protein] => 13-methyl-3-oxo-tetra-decanoyl-ACP + acyl carrier protein + CO2 in the cytoplasm. 11-methyl-dodecanoyl-ACPmalonyl-[acyl-carrier-protein] C-acyltransferase (decarboxylating) (EC 2.3.1.41), encoded by (O203_RS33840 or O203_RS27755) and O203_RS33465.
- 13-methyl-3-oxo-tetra-decanoyl-ACP + H+ + NADPH <=> 13-methyl-3-hydroxy-tetra-decanoyl-ACP + NADP+ in the cytoplasm. 13-methyl-3-oxo-tetra-decanoyl-ACPNADP+ oxidoreductase (EC 1.1.1.100), encoded by O203_RS25940 or O203_RS32825 or O203_RS29485 or O203_RS44785 or O203_RS39565 or O203_RS33830 or O203_RS35780.
- 13-methyl-3-hydroxy-tetra-decanoyl-ACP => 13-methyl-trans-tetra-dec-2-enoyl-ACP + H2O in the cytoplasm. 13-methyl-3-hydroxy-tetra-decanoyl-ACP hydro-lyase (EC 4.2.1.59), no gene assigned.
- 13-methyl-trans-tetra-dec-2-enoyl-ACP + H+ + NADPH => 13-methyl-tetra-decanoyl-ACP + NADP+ in the cytoplasm. 13mtmrs2eACP[c][e]:nad[c]P+ oxidoreductase (A-specific) (EC 1.3.1.10), encoded by O203_RS46965 or O203_RS32915.
- 13-methyl-tetra-decanoyl-ACP + H+ + Malonyl-[acyl-carrier protein] => 15-methyl-3-oxo-hexa-decanoyl-ACP + acyl carrier protein + CO2 in the cytoplasm. 13-methyl-tetra-decanoyl-ACPmalonyl-[acyl-carrier-protein] C-acyltransferase (decarboxylating) (EC 2.3.1.41), encoded by O203_RS33465 and (O203_RS33840 or O203_RS27755).
- 15-methyl-3-oxo-hexa-decanoyl-ACP + H+ + NADPH <=> 15-methyl-3-hydroxy-hexa-decanoyl-ACP + NADP+ in the cytoplasm. 15-methyl-3-oxo-hexa-decanoyl-ACPNADP+ oxidoreductase (EC 1.1.1.100), encoded by O203_RS25940 or O203_RS32825 or O203_RS29485 or O203_RS44785 or O203_RS39565 or O203_RS35780 or O203_RS33830.
- 15-methyl-3-hydroxy-hexa-decanoyl-ACP => 15-methyl-trans-hexa-dec-2-enoyl-ACP + H2O in the cytoplasm. 15-methyl-3-hydroxy-hexa-decanoyl-ACP hydro-lyase (EC 4.2.1.59), no gene assigned.
- 15-methyl-trans-hexa-dec-2-enoyl-ACP + H+ + NADPH => 15-methyl-hexa-decanoyl-ACP + NADP+ in the cytoplasm. 15mtpalm2eACP[c][e]:nad[c]P+ oxidoreductase (A-specific) (EC 1.3.1.10), encoded by O203_RS46965 or O203_RS32915.
- 15-methyl-trans-hexa-dec-2-enoyl-ACP + H+ + NADH => 15-methyl-hexa-decanoyl-ACP + NAD+ in the cytoplasm. 15-methyl-trans-hexa-dec-2-enoyl-ACPNAD+ oxidoreductase (A-specific) (EC 1.3.1.9), encoded by O203_RS36295.
- 13-methyl-trans-tetra-dec-2-enoyl-ACP + H+ + NADH => 13-methyl-tetra-decanoyl-ACP + NAD+ in the cytoplasm. 13-methyl-trans-tetra-dec-2-enoyl-ACPNAD+ oxidoreductase (A-specific) (EC 1.3.1.9), encoded by O203_RS36295.
- 11-methyl-trans-dodec-2-enoyl-ACP + H+ + NADH => 11-methyl-dodecanoyl-ACP + NAD+ in the cytoplasm. 11-methyl-trans-dodec-2-enoyl-ACPNAD+ oxidoreductase (A-specific) (EC 1.3.1.9), encoded by O203_RS36295.
- 9-methyl-trans-dec-2-enoyl-ACP + H+ + NADH => 9-methyl-decanoyl-ACP + NAD+ in the cytoplasm. 9-methyl-trans-dec-2-enoyl-ACPNAD+ oxidoreductase (A-specific) (EC 1.3.1.9), encoded by O203_RS36295.
- 7-methyl-trans-oct-2-enoyl-ACP + H+ + NADH => 7-methyl-octanoyl-ACP + NAD+ in the cytoplasm. 7-methyl-trans-oct-2-enoyl-ACPNAD+ oxidoreductase (A-specific) (EC 1.3.1.9), encoded by O203_RS36295.
- 5-methyl-trans-hex-2-enoyl-ACP + H+ + NADH => 5-methyl-hexanoyl-ACP + NAD+ in the cytoplasm. 5-methyl-trans-hex-2-enoyl-ACPNAD+ oxidoreductase (A-specific) (EC 1.3.1.9), encoded by O203_RS36295.
- 2-methylbutanoyl-ACP,2-methylbutyryl-ACP + H+ + Malonyl-[acyl-carrier protein] => 4-methyl-3-oxo-hexanoyl-ACP + acyl carrier protein + CO2 in the cytoplasm. 4-methyl-3-oxo-hexanoyl-ACPmalonyl-[acyl-carrier-protein] C-acyltransferase (decarboxylating) (EC 2.3.1.41), encoded by O203_RS33465 and (O203_RS27755 or O203_RS33840).
- 4-methyl-3-oxo-hexanoyl-ACP + H+ + NADPH <=> 4-methyl-3-hydroxy-hexanoyl-ACP + NADP+ in the cytoplasm. 4-methyl-3-oxo-hexanoyl-ACPNADP+ oxidoreductase (EC 1.1.1.100), encoded by O203_RS29485 or O203_RS25940 or O203_RS32825 or O203_RS35780 or O203_RS33830 or O203_RS39565 or O203_RS44785.
- 4-methyl-3-hydroxy-hexanoyl-ACP => 4-methyl-trans-hex-2-enoyl-ACP + H2O in the cytoplasm. 4-methyl-3-hydroxy-hexanoyl-ACP hydro-lyase (EC 4.2.1.59), no gene assigned.
- 4-methyl-trans-hex-2-enoyl-ACP + H+ + NADPH => 4-methyl-hexanoyl-ACP + NADP+ in the cytoplasm. 4mthex2eACP[c][e]:nad[c]P+ oxidoreductase (A-specific) (EC 1.3.1.10), encoded by O203_RS32915 or O203_RS46965.
- 4-methyl-hexanoyl-ACP + H+ + Malonyl-[acyl-carrier protein] => 6-methyl-3-oxo-octanoyl-ACP + acyl carrier protein + CO2 in the cytoplasm. 4-methyl-hexanoyl-ACPmalonyl-[acyl-carrier-protein] C-acyltransferase (decarboxylating) (EC 2.3.1.41), encoded by (O203_RS33840 or O203_RS27755) and O203_RS33465.
- 6-methyl-3-oxo-octanoyl-ACP + H+ + NADPH <=> 6-methyl-3-hydroxy-octanoyl-ACP + NADP+ in the cytoplasm. 6-methyl-3-oxo-octanoyl-ACPNADP+ oxidoreductase (EC 1.1.1.100), encoded by O203_RS44785 or O203_RS39565 or O203_RS35780 or O203_RS33830 or O203_RS25940 or O203_RS32825 or O203_RS29485.
- 6-methyl-3-hydroxy-octanoyl-ACP => 6-methyl-trans-oct-2-enoyl-ACP + H2O in the cytoplasm. 6-methyl-3-hydroxy-octanoyl-ACP hydro-lyase (EC 4.2.1.59), no gene assigned.
- 6-methyl-trans-oct-2-enoyl-ACP + H+ + NADPH => 6-methyl-octanoyl-ACP + NADP+ in the cytoplasm. 6mtoct2eACP[c][e]:nad[c]P+ oxidoreductase (A-specific) (EC 1.3.1.10), encoded by O203_RS32915 or O203_RS46965.
- 6-methyl-octanoyl-ACP + H+ + Malonyl-[acyl-carrier protein] => 8-methyl-3-oxo-decanoyl-ACP + acyl carrier protein + CO2 in the cytoplasm. 6-methyl-octanoyl-ACPmalonyl-[acyl-carrier-protein] C-acyltransferase (decarboxylating) (EC 2.3.1.41), encoded by (O203_RS33840 or O203_RS27755) and O203_RS33465.
- 8-methyl-3-oxo-decanoyl-ACP + H+ + NADPH <=> 8-methyl-3-hydroxy-decanoyl-ACP + NADP+ in the cytoplasm. 8-methyl-3-oxo-decanoyl-ACPNADP+ oxidoreductase (EC 1.1.1.100), encoded by O203_RS44785 or O203_RS39565 or O203_RS35780 or O203_RS33830 or O203_RS32825 or O203_RS25940 or O203_RS29485.
- 8-methyl-3-hydroxy-decanoyl-ACP => 8-methyl-trans-dec-2-enoyl-ACP + H2O in the cytoplasm. 8-methyl-3-hydroxy-decanoyl-ACP hydro-lyase (EC 4.2.1.59), no gene assigned.
- 8-methyl-trans-dec-2-enoyl-ACP + H+ + NADPH => 8-methyl-decanoyl-ACP + NADP+ in the cytoplasm. 8mtdec2eACP[c][e]:nad[c]P+ oxidoreductase (A-specific) (EC 1.3.1.10), encoded by O203_RS32915 or O203_RS46965.
- 8-methyl-decanoyl-ACP + H+ + Malonyl-[acyl-carrier protein] => 10-methyl-3-oxo-dodecanoyl-ACP + acyl carrier protein + CO2 in the cytoplasm. 8-methyl-decanoyl-ACPmalonyl-[acyl-carrier-protein] C-acyltransferase (decarboxylating) (EC 2.3.1.41), encoded by (O203_RS27755 or O203_RS33840) and O203_RS33465.
- 10-methyl-3-oxo-dodecanoyl-ACP + H+ + NADPH <=> 10-methyl-3-hydroxy-dodecanoyl-ACP + NADP+ in the cytoplasm. 10-methyl-3-oxo-dodecanoyl-ACPNADP+ oxidoreductase (EC 1.1.1.100), encoded by O203_RS29485 or O203_RS32825 or O203_RS25940 or O203_RS35780 or O203_RS33830 or O203_RS44785 or O203_RS39565.
- 10-methyl-3-hydroxy-dodecanoyl-ACP => 10-methyl-trans-dodec-2-enoyl-ACP + H2O in the cytoplasm. 10-methyl-3-hydroxy-dodecanoyl-ACP hydro-lyase (EC 4.2.1.59), no gene assigned.
- 10-methyl-trans-dodec-2-enoyl-ACP + H+ + NADPH => 10-methyl-dodecanoyl-ACP + NADP+ in the cytoplasm. 10mtddec2eACP[c][e]:nad[c]P+ oxidoreductase (A-specific) (EC 1.3.1.10), encoded by O203_RS46965 or O203_RS32915.
- 10-methyl-dodecanoyl-ACP + H+ + Malonyl-[acyl-carrier protein] => 12-methyl-3-oxo-tetra-decanoyl-ACP + acyl carrier protein + CO2 in the cytoplasm. 10-methyl-dodecanoyl-ACPmalonyl-[acyl-carrier-protein] C-acyltransferase (decarboxylating) (EC 2.3.1.41), encoded by (O203_RS33840 or O203_RS27755) and O203_RS33465.
- 12-methyl-3-oxo-tetra-decanoyl-ACP + H+ + NADPH <=> 12-methyl-3-hydroxy-tetra-decanoyl-ACP + NADP+ in the cytoplasm. 12-methyl-3-oxo-tetra-decanoyl-ACPNADP+ oxidoreductase (EC 1.1.1.100), encoded by O203_RS29485 or O203_RS32825 or O203_RS25940 or O203_RS35780 or O203_RS33830 or O203_RS39565 or O203_RS44785.
- 12-methyl-3-hydroxy-tetra-decanoyl-ACP => 12-methyl-trans-tetra-dec-2-enoyl-ACP + H2O in the cytoplasm. 12-methyl-3-hydroxy-tetra-decanoyl-ACP hydro-lyase (EC 4.2.1.59), no gene assigned.
- 12-methyl-trans-tetra-dec-2-enoyl-ACP + H+ + NADPH => 12-methyl-tetra-decanoyl-ACP + NADP+ in the cytoplasm. 12mtmrs2eACP[c][e]:nad[c]P+ oxidoreductase (A-specific) (EC 1.3.1.10), encoded by O203_RS32915 or O203_RS46965.
- 12-methyl-tetra-decanoyl-ACP + H+ + Malonyl-[acyl-carrier protein] => 14-methyl-3-oxo-hexa-decanoyl-ACP + acyl carrier protein + CO2 in the cytoplasm. 12-methyl-tetra-decanoyl-ACPmalonyl-[acyl-carrier-protein] C-acyltransferase (decarboxylating) (EC 2.3.1.41), encoded by (O203_RS33840 or O203_RS27755) and O203_RS33465.
- 14-methyl-3-oxo-hexa-decanoyl-ACP + H+ + NADPH <=> 14-methyl-3-hydroxy-hexa-decanoyl-ACP + NADP+ in the cytoplasm. 14-methyl-3-oxo-hexa-decanoyl-ACPNADP+ oxidoreductase (EC 1.1.1.100), encoded by O203_RS25940 or O203_RS32825 or O203_RS29485 or O203_RS44785 or O203_RS39565 or O203_RS35780 or O203_RS33830.
- 14-methyl-3-hydroxy-hexa-decanoyl-ACP => 14-methyl-trans-hexa-dec-2-enoyl-ACP + H2O in the cytoplasm. 14-methyl-3-hydroxy-hexa-decanoyl-ACP hydro-lyase (EC 4.2.1.59), no gene assigned.
- 14-methyl-trans-hexa-dec-2-enoyl-ACP + H+ + NADPH => 14-methyl-hexa-decanoyl-ACP + NADP+ in the cytoplasm. 14mtpalm2eACP[c][e]:nad[c]P+ oxidoreductase (A-specific) (EC 1.3.1.10), encoded by O203_RS32915 or O203_RS46965.
- 14-methyl-trans-hexa-dec-2-enoyl-ACP + H+ + NADH => 14-methyl-hexa-decanoyl-ACP + NAD+ in the cytoplasm. 14-methyl-trans-hexa-dec-2-enoyl-ACPNAD+ oxidoreductase (A-specific) (EC 1.3.1.9), encoded by O203_RS36295.
- 12-methyl-trans-tetra-dec-2-enoyl-ACP + H+ + NADH => 12-methyl-tetra-decanoyl-ACP + NAD+ in the cytoplasm. 12-methyl-trans-tetra-dec-2-enoyl-ACPNAD+ oxidoreductase (A-specific) (EC 1.3.1.9), encoded by O203_RS36295.
- 10-methyl-trans-dodec-2-enoyl-ACP + H+ + NADH => 10-methyl-dodecanoyl-ACP + NAD+ in the cytoplasm. 10-methyl-trans-dodec-2-enoyl-ACPNAD+ oxidoreductase (A-specific) (EC 1.3.1.9), encoded by O203_RS36295.
- 8-methyl-trans-dec-2-enoyl-ACP + H+ + NADH => 8-methyl-decanoyl-ACP + NAD+ in the cytoplasm. 8-methyl-trans-dec-2-enoyl-ACPNAD+ oxidoreductase (A-specific) (EC 1.3.1.9), encoded by O203_RS36295.
- 6-methyl-trans-oct-2-enoyl-ACP + H+ + NADH => 6-methyl-octanoyl-ACP + NAD+ in the cytoplasm. 6-methyl-trans-oct-2-enoyl-ACPNAD+ oxidoreductase (A-specific) (EC 1.3.1.9), encoded by O203_RS36295.
- 4-methyl-trans-hex-2-enoyl-ACP + H+ + NADH => 4-methyl-hexanoyl-ACP + NAD+ in the cytoplasm. 4-methyl-trans-hex-2-enoyl-ACPNAD+ oxidoreductase (A-specific) (EC 1.3.1.9), encoded by O203_RS36295.
- H+ + NADH + trans-Dec-2-enoyl-[acyl-carrier protein] => Decanoyl-ACP (n-C10:0ACP) + NAD+ in the cytoplasm. enoyl-[acyl-carrier-protein] reductase (NADH) (n-C10:0) (EC 1.3.1.9), encoded by O203_RS36295.
- Decanoyl-ACP (n-C10:0ACP) + H+ + Malonyl-[acyl-carrier protein] => 3-Oxododecanoyl-[acyl-carrier protein] + acyl carrier protein + CO2 in the cytoplasm. 3-oxoacyl-[acyl-carrier-protein] synthase (n-C12:0) (EC 2.3.1.41), encoded by (O203_RS33465 and (O203_RS27755 or O203_RS33840)) or O203_RS38500.
- 3-Oxododecanoyl-[acyl-carrier protein] + H+ + NADPH <=> (R)-3-Hydroxydodecanoyl-[acyl-carrier protein] + NADP+ in the cytoplasm. 3-oxoacyl-[acyl-carrier-protein] reductase (n-C12:0) (EC 1.1.1.100), encoded by O203_RS32825 or O203_RS25940 or O203_RS29485 or O203_RS44785 or O203_RS39565 or O203_RS33830 or O203_RS35780.
- H+ + NADPH + trans-Dec-2-enoyl-[acyl-carrier protein] => Decanoyl-ACP (n-C10:0ACP) + NADP+ in the cytoplasm. enoyl-[acyl-carrier-protein] reductase (NADPH) (n-C10:0) (EC 1.3.1.10), encoded by O203_RS32915 or O203_RS46965.
- 10-methyl-trans-undec-2-enoyl-ACP + H+ + NADPH => 10-methyl-undecanoyl-ACP + NADP+ in the cytoplasm. 10mtundec2eACP[c][e]:nad[c]P+ oxidoreductase (A-specific) (EC 1.3.1.10), encoded by O203_RS46965 or O203_RS32915.
- 10-methyl-undecanoyl-ACP + H+ + Malonyl-[acyl-carrier protein] => 12-methyl-3-oxo-tridecanoyl-ACP + acyl carrier protein + CO2 in the cytoplasm. 10-methyl-undecanoyl-ACPmalonyl-[acyl-carrier-protein] C-acyltransferase (decarboxylating) (EC 2.3.1.41), encoded by (O203_RS33840 or O203_RS27755) and O203_RS33465.
- 12-methyl-3-oxo-tridecanoyl-ACP + H+ + NADPH <=> 12-methyl-3-hydroxy-tridecanoyl-ACP + NADP+ in the cytoplasm. 12-methyl-3-oxo-tridecanoyl-ACPNADP+ oxidoreductase (EC 1.1.1.100), encoded by O203_RS29485 or O203_RS32825 or O203_RS25940 or O203_RS35780 or O203_RS33830 or O203_RS39565 or O203_RS44785.
- 10-methyl-trans-undec-2-enoyl-ACP + H+ + NADH => 10-methyl-undecanoyl-ACP + NAD+ in the cytoplasm. 10-methyl-trans-undec-2-enoyl-ACPNAD+ oxidoreductase (A-specific) (EC 1.3.1.9), encoded by O203_RS36295.
- H+ + NADH + trans-Dodec-2-enoyl-[acyl-carrier protein] => Dodecanoyl-ACP (n-C12:0ACP) + NAD+ in the cytoplasm. enoyl-[acyl-carrier-protein] reductase (NADH) (n-C12:0) (EC 1.3.1.9), encoded by O203_RS36295.
- H+ + NADPH + trans-Dodec-2-enoyl-[acyl-carrier protein] => Dodecanoyl-ACP (n-C12:0ACP) + NADP+ in the cytoplasm. enoyl-[acyl-carrier-protein] reductase (NADPH) (n-C12:0) (EC 1.3.1.10), encoded by O203_RS46965 or O203_RS32915.
- 12-methyl-trans-tridec-2-enoyl-ACP + H+ + NADPH => 12-methyl-tridecanoyl-ACP + NADP+ in the cytoplasm. 12mttritec2eACP[c][e]:nad[c]P+ oxidoreductase (A-specific) (EC 1.3.1.10), encoded by O203_RS46965 or O203_RS32915.
- 12-methyl-tridecanoyl-ACP + H+ + Malonyl-[acyl-carrier protein] => 14-methyl-3-oxo-pentadecanoyl-ACP + acyl carrier protein + CO2 in the cytoplasm. 12-methyl-tridecanoyl-ACPmalonyl-[acyl-carrier-protein] C-acyltransferase (decarboxylating) (EC 2.3.1.41), encoded by (O203_RS33840 or O203_RS27755) and O203_RS33465.
- 14-methyl-3-oxo-pentadecanoyl-ACP + H+ + NADPH <=> 14-methyl-3-hydroxy-pentadecanoyl-ACP + NADP+ in the cytoplasm. 14-methyl-3-oxo-pentadecanoyl-ACPNADP+ oxidoreductase (EC 1.1.1.100), encoded by O203_RS29485 or O203_RS32825 or O203_RS25940 or O203_RS33830 or O203_RS35780 or O203_RS44785 or O203_RS39565.